# Valine, leucine and isoleucine degradation - Allobranchiibius sp. GilTou73
KEGG pathway alx00280
Organism: Allobranchiibius sp. GilTou73 (Prokaryotes > Bacteria > Actinomycetota > Allobranchiibius)
Projected from a reference pathway through KEGG orthologs, so not all of it need apply to this organism.
Class: Metabolism > Amino acid metabolism

Leucine degradation, leucine => acetoacetate + acetyl-CoA (module M00036, partly present):
1. L-Leucine <=> 4-Methyl-2-oxopentanoate. L-Leucine + 2-Oxoglutarate <=> 4-Methyl-2-oxopentanoate + L-Glutamate (R01090, EC 2.6.1.42). Catalysed by branched-chain amino acid aminotransferase: LVQ62_09060, LVQ62_11235.
2. 4-Methyl-2-oxopentanoate + Enzyme N6-(lipoyl)lysine => [Dihydrolipoyllysine-residue (2-methylpropanoyl)transferase] S-(3-methylbutanoyl)dihydrolipoyllysine. 4-Methyl-2-oxopentanoate + Thiamin diphosphate <=> 3-Methyl-1-hydroxybutyl-ThPP + CO2 (R07601, EC 1.2.4.4). Catalysed by 2-oxoisovalerate dehydrogenase E1 component subunit alpha: pdhA (LVQ62_02460); 2-oxoisovalerate dehydrogenase E1 component subunit beta: LVQ62_02455, LVQ62_06985. Then: 3-Methyl-1-hydroxybutyl-ThPP + Enzyme N6-(lipoyl)lysine <=> [Dihydrolipoyllysine-residue (2-methylpropanoyl)transferase] S-(3-methylbutanoyl)dihydrolipoyllysine + Thiamin diphosphate (R07602, EC 1.2.4.4). Catalysed by 2-oxoisovalerate dehydrogenase E1 component subunit alpha: pdhA; 2-oxoisovalerate dehydrogenase E1 component subunit beta: LVQ62_02455, LVQ62_06985.
3. [Dihydrolipoyllysine-residue (2-methylpropanoyl)transferase] S-(3-methylbutanoyl)dihydrolipoyllysine => 3-Methylbutanoyl-CoA + Enzyme N6-(dihydrolipoyl)lysine. 3-Methylbutanoyl-CoA + Enzyme N6-(dihydrolipoyl)lysine <=> CoA + [Dihydrolipoyllysine-residue (2-methylpropanoyl)transferase] S-(3-methylbutanoyl)dihydrolipoyllysine (R04097, EC 2.3.1.168). Catalysed by 2-oxoisovalerate dehydrogenase E2 component (dihydrolipoyl transacylase): LVQ62_02450, LVQ62_06980.
4. Enzyme N6-(dihydrolipoyl)lysine => Enzyme N6-(lipoyl)lysine. Enzyme N6-(dihydrolipoyl)lysine + NAD+ <=> Enzyme N6-(lipoyl)lysine + NADH + H+ (R07618, EC 1.8.1.4). Catalysed by dihydrolipoyl dehydrogenase: lpdA (LVQ62_10355), lpdA (LVQ62_13935).
5. From the product of step 3: 3-Methylbutanoyl-CoA => 3-Methylcrotonyl-CoA. 3-Methylbutanoyl-CoA + FAD <=> 3-Methylcrotonyl-CoA + FADH2 (R04095, EC 1.3.8.7). Catalysed by acyl-CoA dehydrogenase: LVQ62_12825, LVQ62_14885.
6. 3-Methylcrotonyl-CoA => 3-Methylglutaconyl-CoA. Reaction R04138. No gene is listed for this step.
7. 3-Methylglutaconyl-CoA <=> (S)-3-Hydroxy-3-methylglutaryl-CoA. Reaction R02085. No gene is listed for this step.
8. (S)-3-Hydroxy-3-methylglutaryl-CoA => Acetoacetate. (S)-3-Hydroxy-3-methylglutaryl-CoA <=> Acetyl-CoA + Acetoacetate (R01360, EC 4.1.3.4). Catalysed by hydroxymethylglutaryl-CoA lyase: LVQ62_00660.

Propanoyl-CoA metabolism, propanoyl-CoA => succinyl-CoA (module M00741, partly present):
1. Propanoyl-CoA => (S)-Methylmalonyl-CoA. ATP + Propanoyl-CoA + HCO3- <=> ADP + Orthophosphate + (S)-Methylmalonyl-CoA (R01859, EC 6.4.1.3). Catalysed by acetyl-CoA/propionyl-CoA/long-chain acyl-CoA carboxylase, biotin carboxylase, biotin carboxyl carrier protein: LVQ62_08305; acetyl-CoA/propionyl-CoA carboxylase carboxyl transferase subunit: LVQ62_14220; propionyl-CoA/long-chain acyl-CoA carboxylase carboxyl transferase subunit: LVQ62_16430.
2. (S)-Methylmalonyl-CoA <=> (R)-Methylmalonyl-CoA. (R)-Methylmalonyl-CoA <=> (S)-Methylmalonyl-CoA (R02765, EC 5.1.99.1). Catalysed by methylmalonyl-CoA/ethylmalonyl-CoA epimerase: mce (LVQ62_08720).
3. (R)-Methylmalonyl-CoA <=> Succinyl-CoA (R00833, EC 5.4.99.2). Catalysed by methylmalonyl-CoA mutase, N-terminal domain: LVQ62_08150.

Further reactions:
3-Methyl-2-oxobutanoic acid + Thiamin diphosphate => 2-Methyl-1-hydroxypropyl-ThPP. 3-Methyl-2-oxobutanoic acid + Thiamin diphosphate <=> 2-Methyl-1-hydroxypropyl-ThPP + CO2 (R07599, EC 1.2.4.4). Catalysed by 2-oxoisovalerate dehydrogenase E1 component subunit alpha: pdhA; 2-oxoisovalerate dehydrogenase E1 component subunit beta: LVQ62_02455, LVQ62_06985.
2-Methyl-1-hydroxypropyl-ThPP + Enzyme N6-(lipoyl)lysine <=> [Dihydrolipoyllysine-residue (2-methylpropanoyl)transferase] S-(2-methylpropanoyl)dihydrolipoyllysine + Thiamin diphosphate (R07600, EC 1.2.4.4). Catalysed by 2-oxoisovalerate dehydrogenase E1 component subunit alpha: pdhA; 2-oxoisovalerate dehydrogenase E1 component subunit beta: LVQ62_02455, LVQ62_06985.
(S)-3-Methyl-2-oxopentanoic acid + Thiamin diphosphate => 2-Methyl-1-hydroxybutyl-ThPP. (S)-3-Methyl-2-oxopentanoic acid + Thiamin diphosphate <=> 2-Methyl-1-hydroxybutyl-ThPP + CO2 (R07603, EC 1.2.4.4). Catalysed by 2-oxoisovalerate dehydrogenase E1 component subunit alpha: pdhA; 2-oxoisovalerate dehydrogenase E1 component subunit beta: LVQ62_02455, LVQ62_06985.
Enzyme N6-(lipoyl)lysine + 2-Methyl-1-hydroxybutyl-ThPP => [Dihydrolipoyllysine-residue (2-methylpropanoyl)transferase] S-(2-methylbutanoyl)dihydrolipoyllysine + Thiamin diphosphate. 2-Methyl-1-hydroxybutyl-ThPP + Enzyme N6-(lipoyl)lysine <=> [Dihydrolipoyllysine-residue (2-methylpropanoyl)transferase] S-(2-methylbutanoyl)dihydrolipoyllysine + Thiamin diphosphate (R07604, EC 1.2.4.4). Catalysed by 2-oxoisovalerate dehydrogenase E1 component subunit alpha: pdhA; 2-oxoisovalerate dehydrogenase E1 component subunit beta: LVQ62_02455, LVQ62_06985.
[Dihydrolipoyllysine-residue (2-methylpropanoyl)transferase] S-(2-methylbutanoyl)dihydrolipoyllysine => (S)-2-Methylbutanoyl-CoA + Enzyme N6-(dihydrolipoyl)lysine. (S)-2-Methylbutanoyl-CoA + Enzyme N6-(dihydrolipoyl)lysine <=> CoA + [Dihydrolipoyllysine-residue (2-methylpropanoyl)transferase] S-(2-methylbutanoyl)dihydrolipoyllysine (R03174, EC 2.3.1.168). Catalysed by 2-oxoisovalerate dehydrogenase E2 component (dihydrolipoyl transacylase): LVQ62_02450, LVQ62_06980.
(S)-2-Methylbutanoyl-CoA => 2-Methylbut-2-enoyl-CoA. (S)-2-Methylbutanoyl-CoA + Acceptor <=> 2-Methylbut-2-enoyl-CoA + Reduced acceptor (R03172, EC 1.3.8.5, 1.3.8.7). Catalysed by acyl-CoA dehydrogenase: LVQ62_12825, LVQ62_14885; short-chain 2-methylacyl-CoA dehydrogenase: LVQ62_16470.
2-Methylacetoacetyl-CoA => Propanoyl-CoA + Acetyl-CoA. Propanoyl-CoA + Acetyl-CoA <=> CoA + 2-Methylacetoacetyl-CoA (R00927, EC 2.3.1.16). Catalysed by acetyl-CoA acyltransferase: LVQ62_10875.
Acetyl-CoA <=> Acetoacetyl-CoA. 2 Acetyl-CoA <=> CoA + Acetoacetyl-CoA (R00238, EC 2.3.1.16, 2.3.1.9). Catalysed by acetyl-CoA C-acetyltransferase: LVQ62_00030, LVQ62_06915, LVQ62_08725, LVQ62_12860; acetyl-CoA acyltransferase: LVQ62_10875.
[Dihydrolipoyllysine-residue (2-methylpropanoyl)transferase] S-(2-methylpropanoyl)dihydrolipoyllysine => 2-Methylpropanoyl-CoA + Enzyme N6-(dihydrolipoyl)lysine. 2-Methylpropanoyl-CoA + Enzyme N6-(dihydrolipoyl)lysine <=> CoA + [Dihydrolipoyllysine-residue (2-methylpropanoyl)transferase] S-(2-methylpropanoyl)dihydrolipoyllysine (R02662, EC 2.3.1.168). Catalysed by 2-oxoisovalerate dehydrogenase E2 component (dihydrolipoyl transacylase): LVQ62_02450, LVQ62_06980.
2-Methylpropanoyl-CoA => 2-Methylprop-2-enoyl-CoA. 2-Methylpropanoyl-CoA + Acceptor <=> 2-Methylprop-2-enoyl-CoA + Reduced acceptor (R02661, EC 1.3.8.5, 1.3.8.7). Catalysed by acyl-CoA dehydrogenase: LVQ62_12825, LVQ62_14885; short-chain 2-methylacyl-CoA dehydrogenase: LVQ62_16470.
(S)-3-Hydroxyisobutyrate <=> (S)-Methylmalonate semialdehyde. (S)-3-Hydroxyisobutyrate + NAD+ <=> (S)-Methylmalonate semialdehyde + NADH + H+ (R05066, EC 1.1.1.31). Catalysed by 3-hydroxyisobutyrate dehydrogenase: LVQ62_05840.
(S)-Methylmalonate semialdehyde => Methylmalonate. (S)-Methylmalonate semialdehyde + NAD+ + H2O <=> Methylmalonate + NADH + H+ (R03869, EC 1.2.1.3). Catalysed by aldehyde dehydrogenase (NAD+): LVQ62_08265.
Acetoacetate <=> Acetoacetyl-CoA. Succinyl-CoA + Acetoacetate <=> Succinate + Acetoacetyl-CoA (R00410, EC 2.8.3.5). Catalysed by 3-oxoacid CoA-transferase subunit A: LVQ62_16360; 3-oxoacid CoA-transferase subunit B: LVQ62_16365.
Acetoacetate => Acetoacetyl-CoA. ATP + Acetoacetate + CoA <=> AMP + Diphosphate + Acetoacetyl-CoA (R01357, EC 6.2.1.16). Catalysed by acetoacetyl-CoA synthetase: LVQ62_14335.
L-Valine <=> 3-Methyl-2-oxobutanoic acid. L-Valine + 2-Oxoglutarate <=> 3-Methyl-2-oxobutanoic acid + L-Glutamate (R01214, EC 2.6.1.42). Catalysed by branched-chain amino acid aminotransferase: LVQ62_09060, LVQ62_11235.
L-Isoleucine <=> (S)-3-Methyl-2-oxopentanoic acid. L-Isoleucine + 2-Oxoglutarate <=> (S)-3-Methyl-2-oxopentanoic acid + L-Glutamate (R02199, EC 2.6.1.42). Catalysed by branched-chain amino acid aminotransferase: LVQ62_09060, LVQ62_11235.
L-3-Aminoisobutanoate <=> (S)-Methylmalonate semialdehyde. L-3-Aminoisobutanoate + 2-Oxoglutarate <=> (S)-Methylmalonate semialdehyde + L-Glutamate (R04188, EC 2.6.1.22). Catalysed by 4-aminobutyrate aminotransferase / (S)-3-amino-2-methylpropionate transaminase / 5-aminovalerate transaminase: gabT (LVQ62_16545).
